Gluconeogenesis in Pseudoxanthomonas taiwanensis J19

Class: Carbohydrate biosynthesis. Proteins placed by automatic annotation (unreviewed entries).

Member: pyruvate, water dikinase (EC 2.7.9.2). Genes: L613_000900000300 (A0A562CZ74)
  pyruvate + ATP + H2O = phosphoenolpyruvate + AMP + phosphate + 2 H(+) [RHEA:11364]
Member: glucose-6-phosphate isomerase (EC 5.3.1.9). Genes: pgi (L613_002500000340, A0A562DLD9)
  alpha-D-glucose 6-phosphate = beta-D-fructose 6-phosphate [RHEA:11816]
Member: triose-phosphate isomerase (EC 5.3.1.1). Genes: tpiA (L613_002900000140, A0A562DKV3)
  D-glyceraldehyde 3-phosphate = dihydroxyacetone phosphate [RHEA:18585]
